Pathway: ABC transporters - Thermococcus paralvinellae
KEGG pathway ths02010
Organism: Thermococcus paralvinellae (Prokaryotes > Archaea > Methanobacteriota > Thermococcus)
The steps and any description are KEGG's general ones. This genome's genes are matched to them by orthology.
Class: Environmental Information Processing > Membrane transport

Interactions and regulation (reference wiring, genes placed by orthology)
  Molybdate/Tungstate is linked to the complex of TES1_0540 [wtpC] + TES1_0539 [wtpB] + TES1_0538 [wtpA] (relation type not given).
  Thiamine is linked to the complex of TES1_1617 [thiQ] + TES1_1616 [thiP] + TES1_1738 [thiB] (relation type not given).
  Fe3+ is linked to the complex of TES1_1244 [afuC] + TES1_1245 [afuB] + TES1_1246 [afuA] (relation type not given).
  Maltose/Maltodextrin is linked to TES1_1663 [msmX]/TES1_0529 [msmX]/TES1_1822 [msmX] (relation type not given).
  Galactose oligosaccharide/Cyclomaltodextrin/Maltodextrin is linked to the complex of TES1_1663 [msmX]/TES1_0529 [msmX]/TES1_1822 [msmX] + TES1_1661 [ganQ] + TES1_1660 [ganP] + TES1_1659 [cycB] (relation type not given).
  Melibiose/Raffinose/Isomaltotriose is linked to TES1_1663 [msmX]/TES1_0529 [msmX]/TES1_1822 [msmX] (relation type not given).
  Mannitol/D-Sorbitol is linked to TES1_1663 [msmX]/TES1_0529 [msmX]/TES1_1822 [msmX] (relation type not given).
  Sucrose/Maltose/alpha,alpha-Trehalose is linked to TES1_1663 [msmX]/TES1_0529 [msmX]/TES1_1822 [msmX] (relation type not given).
  Cellobiose is linked to TES1_1663 [msmX]/TES1_0529 [msmX]/TES1_1822 [msmX] (relation type not given).
  alpha-1,5-L-Arabinobiose/alpha-1,5-L-Arabinotriose/alpha-1,5-L-Arabinotetraose is linked to TES1_1663 [msmX]/TES1_0529 [msmX]/TES1_1822 [msmX] (relation type not given).
  Chitobiose is linked to TES1_1663 [msmX]/TES1_0529 [msmX]/TES1_1822 [msmX] (relation type not given).
  D-Glucose/D-Mannose is linked to the complex of TES1_1663 [msmX]/TES1_0529 [msmX]/TES1_1822 [msmX] + TES1_1596 [gtsC] + TES1_1597 [gtsB] + TES1_1598 [gtsA] (relation type not given).
  Adenosine/Inosine/Uridine is linked to the complex of TES1_1007 [bmpA] + TES1_1004 [nupC] + TES1_1006 [nupA] + TES1_1005 [nupB] (relation type not given).
  Cobalt ion is linked to the complex of TES1_0139 [cbiQ] + TES1_0141 [cbiM] + TES1_0138 [cbiO] + TES1_0140 [cbiN] (relation type not given).
  Nickel is linked to the complex of TES1_0139 [cbiQ] + TES1_0141 [cbiM] + TES1_0138 [cbiO] (relation type not given).
  Biotin is linked to TES1_1751 [bioY] (relation type not given).
  Biotin is linked to the complex of TES1_1755 [ecfT] + TES1_0777 [ecfA1] + TES1_1751 [bioY] + TES1_1754 [ecfA2] (relation type not given).
  Inositol 1-phosphate is linked to the complex of TES1_1184 [inoK] + TES1_1185 [inoG] + TES1_1186 [inoF] + TES1_1187 [inoE] (relation type not given).

Genes
  TES1_0538: Tungstate ABC transporter, periplasmic substrate-binding protein WtpA [K15495]
  TES1_0539: Tungstate ABC transporter, permease protein WtpB [K15496]
  TES1_0540: Tungstate ABC transporter, ATP-binding protein WtpC [K15497; EC 7.3.2.5, 7.3.2.6]
  TES1_1246: ABC-type iron(III) transport system, solute-binding protein [K02012]
  TES1_1245: ABC-type iron(III) transport system, permease component [K02011]
  TES1_1244: ABC-type iron(III) transport system, ATPase component [K02010; EC 7.2.2.7]
  TES1_1738: ABC-type thiamine transport system periplasmic protein [K02064]
  TES1_1616: ABC-type iron(III) transport system, permease component [K02063]
  TES1_1617: ABC-type iron(III) transport system, ATPase component [K02062; EC 7.6.2.15]
  TES1_1663: ABC-type maltodextrin transport system ATPase componant [K10112; EC 7.5.2.-]
  TES1_0529: multiple sugar-binding transport ATP-binding protein [K10112; EC 7.5.2.-]
  TES1_1822: maltose/maltodextrin transport ATP-binding protein MalK [K10112; EC 7.5.2.-]
  TES1_1659: ABC-type maltodextrin transport system maltodextrin-binding periplasmic protein [K15770]
  TES1_1660: ABC-type maltodextrin transport system permease [K15771]
  TES1_1661: ABC-type maltodextrin transport system permease [K15772]
  TES1_1007: ABC-type transport system, periplasmic component [K07335]
  TES1_1005: ABC-type transport system, permease component [K23535]
  TES1_1004: ABC-type transport system, permease component [K23536]
  TES1_1006: ABC-type transport system, ATPase component [K23537]
  TES1_1598: ABC-type transport system, substrate-binding protein [K17315]
  TES1_1597: ABC-type transport system, permease component [K17316]
  TES1_1596: ABC-type transport system, permease component [K17317]
  TES1_1187: perplasmic sugar binding protein [K17237]
  TES1_1186: ABC-type sugar transport system, permease [K17238]
  TES1_1185: ABC-type sugar transport system, permease [K17239]
  TES1_1184: multiple sugar transport protein [K17240]
  TES1_0140: ABC-type cobalt ABC transporter protein, cbiN [K02009]
  TES1_0141: ABC-type cobalt ABC transporter permease, CbiM [K02007]
  TES1_0139: ABC-type cobalt ABC transporter permease, CbiQ [K02008]
  TES1_0138: ABC-type cobalt ABC transporter ATPase [K02006]
  TES1_1751: putative biotin biosynthesis protein BioY [K03523]
  TES1_1755: ABC-type cobalt transport system, permease component [K16785]
  TES1_0777: ABC-type cobalt transport system, ATPase component [K16786; EC 7.-.-.-]
  TES1_1754: ABC-type cobalt transport system, ATPase component [K16787; EC 7.-.-.-]
